# Other glycan degradation - Nocardia yunnanensis
KEGG pathway nyu00511
Organism: Nocardia yunnanensis (Prokaryotes > Bacteria > Actinomycetota > Nocardia)
Genes are placed on KEGG's reference pathway by orthology. The organism may not use every step.
Class: Metabolism > Glycan biosynthesis and metabolism

## Genes
  D7D52_02890: glycoside hydrolase [K12373; EC 3.2.1.52]
  D7D52_07420: alpha-mannosidase [K01191; EC 3.2.1.24]
